MapMan bin: Protein modification > phosphorylation > TKL protein kinase superfamily > LRR-VIII protein kinase families > protein kinase (LRR-VIII-2)
Species: Oryza sativa Japonica Group
Database: MapMan bin assignment (MapMan store resource 541)
Identifier: 18.4.1.8.2
Parent bin: Protein modification > phosphorylation > TKL protein kinase superfamily > LRR-VIII protein kinase families

Genes assigned to this bin (17):
- LOC4344913 (probable LRR receptor-like serine/threonine-protein kinase At1g56140)
- LOC9268723 (uncharacterized LOC9268723)
- LOC_Os04g52600
- LOC4338235 (probable LRR receptor-like serine/threonine-protein kinase At1g56140)
- LOC112936064 (probable LRR receptor-like serine/threonine-protein kinase At1g56130)
- LOC4338232 (probable LRR receptor-like serine/threonine-protein kinase At1g56140)
- LOC9271323 (probable LRR receptor-like serine/threonine-protein kinase At1g56130)
- LOC4338226 (probable LRR receptor-like serine/threonine-protein kinase At1g56140)
- LOC4344914 (probable LRR receptor-like serine/threonine-protein kinase At1g56140)
- LOC4344916 (probable LRR receptor-like serine/threonine-protein kinase At1g56130)
- LOC4344906 (probable LRR receptor-like serine/threonine-protein kinase At1g56140)
- LOC4346800 (probable LRR receptor-like serine/threonine-protein kinase At1g07650)
- LOC_Os05g16930
- LOC107275616 (probable LRR receptor-like serine/threonine-protein kinase At1g56140)
- LOC4336997 (uncharacterized LOC4336997)
- LOC4337001 (uncharacterized LOC4337001)
- LOC4344912 (probable LRR receptor-like serine/threonine-protein kinase At1g56140)
